A KEGG organism pathway
Organism: Oenococcus sicerae (Prokaryotes > Bacteria > Bacilli > Oenococcus)
Genes are placed on KEGG's reference pathway by orthology. The organism may not use every step.

## Reactions
  UDP-glucose <=> UDP-glucuronate. UDP-glucose + H2O + 2 NAD+ <=> UDP-glucuronate + 2 NADH + 2 H+ (R00286, EC 1.1.1.22). Catalysed by UDPglucose 6-dehydrogenase: DLJ48_03065.
  D-Glucose 1-phosphate => UDP-glucose. UTP + D-Glucose 1-phosphate <=> Diphosphate + UDP-glucose (R00289, EC 2.7.7.9). Catalysed by UTP--glucose-1-phosphate uridylyltransferase: galU (DLJ48_05450).
  3-Dehydro-L-gulonate => 3-Dehydro-L-gulonate 6-phosphate. 3-Dehydro-L-gulonate + ATP <=> 3-Dehydro-L-gulonate 6-phosphate + ADP (R07127, EC 2.7.1.53). Catalysed by L-xylulokinase: DLJ48_01535.
  L-Xylulose <=> L-Xylulose 5-phosphate. ATP + L-Xylulose <=> ADP + L-Xylulose 5-phosphate (R01901, EC 2.7.1.53). Catalysed by L-xylulokinase: DLJ48_01535.
  2-Dehydro-3-deoxy-D-gluconate <=> (4S)-4,6-Dihydroxy-2,5-dioxohexanoate. 2-Dehydro-3-deoxy-D-gluconate + NAD+ <=> (4S)-4,6-Dihydroxy-2,5-dioxohexanoate + NADH + H+ (R01542, EC 1.1.1.127). Catalysed by 2-dehydro-3-deoxy-D-gluconate 5-dehydrogenase: DLJ48_00345, DLJ48_02715.
  D-Ribulose 5-phosphate <=> D-Xylulose 5-phosphate (R01529, EC 5.1.3.1). Catalysed by ribulose-phosphate 3-epimerase: rpe (DLJ48_06445).
  L-Ribulose 5-phosphate <=> L-Xylulose 5-phosphate (R03244, EC 5.1.3.22). Catalysed by L-ribulose-5-phosphate 3-epimerase: DLJ48_01530.
  L-Ribulose 5-phosphate <=> D-Xylulose 5-phosphate (R05850, EC 5.1.3.4). Catalysed by L-ribulose-5-phosphate 4-epimerase: DLJ48_01525, DLJ48_07320.

## Compounds on the reference map, across all species
Pyruvate; 2-Oxoglutarate; UDP-glucose; D-Glucose 1-phosphate; Glycerone phosphate; Glycerol; UDP-glucuronate; D-Xylose; D-Glucuronate; D-Ribulose 5-phosphate; 2-Dehydro-3-deoxy-D-gluconate; D-Arabinose; D-Xylulose 5-phosphate; L-Arabinose; Glycolaldehyde; D-Ribulose; D-Xylulose; L-Xylulose; D-Galacturonate; Xylitol; 2,5-Dioxopentanoate; Pectate; Ribitol; D-Lyxose; D-Xylonate; L-Ribulose; D-Mannonate; L-Arabitol; D-Tagaturonate; 3-Dehydro-L-gulonate; Pectin; CDP-ribitol; L-Gulonate; D-Altronate; D-Fructuronate; D-Ribitol 5-phosphate; L-Ribulose 5-phosphate; L-Lyxose; D-Arabitol; D-Xylonolactone; Digalacturonate; L-Glyceraldehyde; D-Xylono-1,4-lactone; beta-D-Glucuronoside; L-Xylulose 5-phosphate; 2-Dehydro-3-deoxy-D-xylonate; 5-Dehydro-4-deoxy-D-glucuronate; (4S)-4,6-Dihydroxy-2,5-dioxohexanoate; (4R,5S)-4,5,6-Trihydroxy-2,3-dioxohexanoate; D-Glucuronate 1-phosphate; L-Xylonate; L-Lyxonate; 4-(4-Deoxy-alpha-D-gluc-4-enuronosyl)-D-galacturonate; L-Xylulose 1-phosphate; 3-Dehydro-L-gulonate 6-phosphate; L-Galactonate; 2-Dehydro-3-deoxy-L-galactonate; 3,6-Anhydro-alpha-L-galactopyranose; 3,6-Anhydro-L-galactonate; D-Ribulose 1-phosphate; 4-Deoxy-L-threo-hex-4-enopyranuronate

This pathway is Pentose and glucuronate interconversions - Oenococcus sicerae.
KEGG pathway osi00040
Class: Metabolism > Carbohydrate metabolism

## Related pathways
  Glycolysis / Gluconeogenesis; Citrate cycle (TCA cycle); Pentose phosphate pathway; Galactose metabolism; Ascorbate and aldarate metabolism; Amino sugar and nucleotide sugar metabolism; Glycerolipid metabolism; Riboflavin metabolism
